Pathway: Nucleocytoplasmic transport - Fusarium keratoplasticum
KEGG pathway fkr03013
Organism: Fusarium keratoplasticum (Eukaryotes > Fungi > Ascomycetes > Sordariomycetes)
Derived from the reference map by orthology, which does not show that the pathway is active here.
Class: Genetic Information Processing > Translation

[Genes]
- NCS57_01142200: MRNA export factor GLE1 [K18723]
- NCS57_00751500: hypothetical protein [K18655; EC 5.6.2.7]
- NCS57_00757300: hypothetical protein [K14298]
- NCS57_00384600: Peptidase S59 domain-containing protein [K14297]
- NCS57_00093100: hypothetical protein [K14319]
- NCS57_00731300: hypothetical protein [K10577]
- NCS57_00299000: Protein transport protein SEC13 [K14004]
- NCS57_00051000: Nuclear pore complex protein [K14301]
- NCS57_00734700: hypothetical protein [K14300]
- NCS57_00239000: hypothetical protein [K14299]
- NCS57_00684800: ELYS domain-containing protein [K25129]
- NCS57_00598500: Nsp1-C domain-containing protein [K14306]
- NCS57_00851300: hypothetical protein [K14307]
- NCS57_00279200: hypothetical protein [K14308]
- NCS57_01032800: hypothetical protein [K14310]
- NCS57_01030400: hypothetical protein [K14311]
- NCS57_01015700: hypothetical protein [K14312]
- NCS57_00038600: hypothetical protein [K14309]
- NCS57_00694200: hypothetical protein [K14315]
- NCS57_01131700: hypothetical protein [K18724]
- NCS57_01006800: hypothetical protein [K20724]
- NCS57_00310500: TPR-MLP1-2 domain-containing protein [K09291]
- NCS57_01124000: Importin subunit alpha [K15042]
- NCS57_00286000: Importin N-terminal domain-containing protein [K14293]
- NCS57_01251400: Importin N-terminal domain-containing protein [K18752]
- NCS57_00258600: Importin N-terminal domain-containing protein [K15436]
- NCS57_00323300: hypothetical protein [K20221]
- NCS57_00544300: Importin N-terminal domain-containing protein [K20222]
- NCS57_00443700: hypothetical protein [K20223]
- NCS57_00228700: Importin N-terminal domain-containing protein [K20224]
- NCS57_00150600: Importin N-terminal domain-containing protein [K25201]
- NCS57_00690700: Exportin-1 [K14290]
- NCS57_01127200: Importin N-terminal domain-containing protein [K18423]
- NCS57_00637300: Exportin-T [K14288]
- NCS57_00552100: Importin N-terminal domain-containing protein [K14289]
- NCS57_00074200: GTP-binding nuclear protein [K07936]
- NCS57_00426800: translation elongation factor EF-1 alpha [K03231]
- NCS57_01133000: hypothetical protein [K12882]
- NCS57_01035800: Nuclear cap-binding protein subunit 2 [K12883]
- NCS57_00253500: 60S ribosomal export protein NMD3 [K07562]
- NCS57_00177000: RRM domain-containing protein [K12876]
- NCS57_00834800: hypothetical protein [K12877]
- NCS57_01172500: ATP-dependent RNA helicase FAL1 [K13025; EC 5.6.2.7]
- NCS57_00886200: hypothetical protein [K14324]
- NCS57_00419400: RRM domain-containing protein [K14325]
- NCS57_00599400: RRM domain-containing protein [K12881]
- NCS57_00698000: RRM domain-containing protein [K12881]
- NCS57_00730800: Regulator-nonsense transcripts 1 [K14326; EC 5.6.2.5, 5.6.2.3]
- NCS57_01241000: hypothetical protein [K14327]
- NCS57_00035300: RRM domain-containing protein [K14328]
- NCS57_00094700: hypothetical protein [K14284]
- NCS57_01169000: NTF2 domain-containing protein [K14285]
- NCS57_00422600: hypothetical protein [K12812; EC 5.6.2.7]
- NCS57_00074000: PWI domain-containing protein [K13171]
- NCS57_00064100: Mago-bind domain-containing protein [K14294]
- NCS57_01042700: Guanylate kinase-like domain-containing protein [K12878]
- NCS57_01017500: hypothetical protein [K12879]
- NCS57_00077000: hypothetical protein [K13174]
- NCS57_00054400: hypothetical protein [K12880]
